Organism: Halococcus morrhuae DSM 1307. Proteins placed by automatic annotation (unreviewed entries).

Sub-pathway: NAD(+) from deamido-NAD(+) (ammonia route)
Step 1 of 1: NAD(+) synthase (EC 6.3.1.5). Genes: C448_03646 (M0MSK2)
  deamido-NAD(+) + NH4(+) + ATP = AMP + diphosphate + NAD(+) + H(+) [RHEA:21188]

Sub-pathway: NAD(+) from nicotinamide D-ribonucleotide
Step 1 of 1: nicotinamide-nucleotide adenylyltransferase (EC 2.7.7.1). Genes: C448_00577 (M0N2C2)
  beta-nicotinamide D-ribonucleotide + ATP + H(+) = diphosphate + NAD(+) [RHEA:21360]

Sub-pathway: quinolinate from L-kynurenine
Step 2 of 3: kynureninase (EC 3.7.1.3). Genes: C448_06915 (M0MJ54)
  3-hydroxy-L-kynurenine + H2O = 3-hydroxyanthranilate + L-alanine + H(+) [RHEA:25143]
  L-kynurenine + H2O = anthranilate + L-alanine + H(+) [RHEA:16813]

Sub-pathway: quinolinate from iminoaspartate
Step 1 of 1: quinolinate synthase (EC 2.5.1.72). Genes: nadA (C448_13711, M0M715)
  iminosuccinate + dihydroxyacetone phosphate = quinolinate + phosphate + 2 H2O + H(+) [RHEA:25888]

Sub-pathway: nicotinate D-ribonucleotide from quinolinate
Step 1 of 1: nicotinate-nucleotide diphosphorylase (carboxylating) (EC 2.4.2.19). Genes: C448_13721 (M0M3X7)
  nicotinate beta-D-ribonucleotide + CO2 + diphosphate = quinolinate + 5-phospho-alpha-D-ribose 1-diphosphate + 2 H(+) [RHEA:12733]

Not placed at a step:
Other members. Genes: C448_13716 (M0M7Q5), C448_03741 (M0MRK1)

Pathway: NAD(+) biosynthesis (cofactor biosynthesis) in Halococcus morrhuae DSM 1307.
